Cell Envelope Biosynthesis in Salinicoccus albus DSM 19776 YIM Y21
Subsystem of EMBL GEMs Salinicoccus albus DSM 19776 YIM Y21, a genome-scale metabolic model of Salinicoccus albus DSM 19776 YIM Y21. It holds 84 reactions and 29 genes.
The model file names no subsystems; reactions are grouped by the subsystem or pathway that their identifiers have in BiGG, VMH, KEGG or MetaCyc, so a group may be only a fragment of its pathway.

1. 3-hydroxyacyl-[acyl-carrier-protein] dehydratase (n-C14:0) (3HAD140), EC 4.2.1.59
   (R)-3-Hydroxytetradecanoyl-[acyl-carrier protein] -> H2O + Trans-Tetradec-2-enoyl-[acyl-carrier protein]  (cytosol)
   Genes: WP_020007235.1

2. Enoyl-[acyl-carrier-protein] reductase (NADH) (n-C14:0) (EAR140x), EC 2.3.1.-
   H+ + NADH + Trans-Tetradec-2-enoyl-[acyl-carrier protein] -> Myristoyl-ACP (n-C14:0ACP) + NAD+  (cytosol)
   Genes: WP_020007771.1

3. 3-oxoacyl-[acyl-carrier-protein] synthase (n-C16:0) (3OAS160), EC 2.3.1.86
   H+ + Malonyl-[acyl-carrier protein] + Myristoyl-ACP (n-C14:0ACP) -> 3-Oxohexadecanoyl-[acyl-carrier protein] + Acyl carrier protein + CO2  (cytosol)

4. 3-oxoacyl-[acyl-carrier-protein] reductase (n-C16:0) (3OAR160), EC 2.3.1.86
   3-Oxohexadecanoyl-[acyl-carrier protein] + H+ + NADPH <-> R-3-hydroxypalmitoyl-[acyl-carrier protein] + NADP+  (cytosol)
   Genes: WP_020006308.1 or WP_020006433.1 or WP_020007609.1 or WP_020007918.1 or WP_020008629.1 or WP_033426523.1

5. 3-hydroxyacyl-[acyl-carrier-protein] dehydratase (n-C16:0) (3HAD160), EC 4.2.1.59
   R-3-hydroxypalmitoyl-[acyl-carrier protein] -> H2O + Trans-Hexadec-2-enoyl-[acyl-carrier protein]  (cytosol)
   Genes: WP_020007235.1

6. Enoyl-[acyl-carrier-protein] reductase (NADH) (n-C16:0) (EAR160x), EC 1.3.1.9
   H+ + NADH + Trans-Hexadec-2-enoyl-[acyl-carrier protein] -> NAD+ + Palmitoyl-ACP (n-C16:0ACP)  (cytosol)
   Genes: WP_020007771.1

7. 3-oxoacyl-[acyl-carrier-protein] synthase (n-C18:0) (3OAS180), EC 2.3.1.41
   H+ + Malonyl-[acyl-carrier protein] + Palmitoyl-ACP (n-C16:0ACP) -> 3-Oxooctadecanoyl-[acyl-carrier protein] + Acyl carrier protein + CO2  (cytosol)

8. 3-oxoacyl-[acyl-carrier-protein] reductase (n-C18:0) (3OAR180), EC 1.1.1.100
   3-Oxooctadecanoyl-[acyl-carrier protein] + H+ + NADPH <-> (R)-3-Hydroxyoctadecanoyl-[acyl-carrier protein] + NADP+  (cytosol)
   Genes: WP_020006308.1 or WP_020006433.1 or WP_020007609.1 or WP_020007918.1 or WP_020008629.1 or WP_033426523.1

9. 3-hydroxyacyl-[acyl-carrier-protein] dehydratase (n-C18:0) (3HAD180), EC 4.2.1.61
   (R)-3-Hydroxyoctadecanoyl-[acyl-carrier protein] -> H2O + Trans-octadec-2-enoyl-[acyl-carrier protein]  (cytosol)
   Genes: WP_020007235.1

10. Enoyl-[acyl-carrier-protein] reductase (NADH) (n-C18:0) (EAR180x), EC 1.3.1.9
   H+ + NADH + Trans-octadec-2-enoyl-[acyl-carrier protein] -> NAD+ + Octadecanoyl-ACP (n-C18:0ACP)  (cytosol)
   Genes: WP_020007771.1

11. Acyl-[acyl-carrier-protein] synthetase (n-C14:0) (AACPS1), EC 6.2.1.20
   Acyl carrier protein + ATP + Tetradecanoate (n-C14:0) -> AMP + Myristoyl-ACP (n-C14:0ACP) + Diphosphate  (cytosol)

12. Acyl-[acyl-carrier-protein] synthetase  (n-C16:1) (AACPS4)
   Acyl carrier protein + ATP + Hexadecenoate (n-C16:1) -> AMP + Cis-hexadec-9-enoyl-[acyl-carrier protein] (n-C16:1) + Diphosphate  (cytosol)

13. 3-oxoacyl-[acyl-carrier-protein] synthase (n-C18:1) (3OAS181), EC 2.3.1.179
   H+ + Cis-hexadec-9-enoyl-[acyl-carrier protein] (n-C16:1) + Malonyl-[acyl-carrier protein] -> 3-oxo-cis-vacc-11-enoyl-[acyl-carrier protein] + Acyl carrier protein + CO2  (cytosol)

14. 3-oxoacyl-[acyl-carrier-protein] reductase (n-C18:1) (3OAR181), EC 1.1.1.100
   3-oxo-cis-vacc-11-enoyl-[acyl-carrier protein] + H+ + NADPH -> (R)-3-hydroxy-cis-vacc-11-enoyl-[acyl-carrier protein] + NADP+  (cytosol)
   Genes: WP_020006308.1 or WP_020006433.1 or WP_020007609.1 or WP_020007918.1 or WP_020008629.1 or WP_033426523.1

15. 3-hydroxyacyl-[acyl-carrier-protein] dehydratase (n-C18:1) (3HAD181), EC 4.2.1.61
   (R)-3-hydroxy-cis-vacc-11-enoyl-[acyl-carrier protein] -> H2O + Trans-3-cis-11-vacceoyl-[acyl-carrier protein]  (cytosol)
   Genes: WP_020007235.1

16. Enoyl-[acyl-carrier-protein] reductase (NADH) (n-C18:1) (EAR181x), EC 1.3.1.9
   H+ + NADH + Trans-3-cis-11-vacceoyl-[acyl-carrier protein] -> NAD+ + Cis-octadec-11-enoyl-[acyl-carrier protein] (n-C18:1)  (cytosol)
   Genes: WP_020007771.1

17. Acyl-[acyl-carrier-protein] synthetase  (n-C18:1) (AACPS5)
   Acyl carrier protein + ATP + Octadecenoate (n-C18:1) -> AMP + Cis-octadec-11-enoyl-[acyl-carrier protein] (n-C18:1) + Diphosphate  (cytosol)

18. Acyl-[acyl-carrier-protein] synthetase  (n-C18:0) (AACPS6), EC 6.2.1.20
   Acyl carrier protein + ATP + Octadecanoate (n-C18:0) -> AMP + Octadecanoyl-ACP (n-C18:0ACP) + Diphosphate  (cytosol)

19. Acyl-[acyl-carrier-protein] synthetase  (n-C10:0) (AACPS8), EC 6.2.1.20
   Acyl carrier protein + ATP + Decanoate (n-C10:0) -> AMP + Decanoyl-ACP (n-C10:0ACP) + Diphosphate  (cytosol)

20. 3-oxoacyl-[acyl-carrier-protein] synthase (n-C12:0) (3OAS120), EC 2.3.1.86
   Decanoyl-ACP (n-C10:0ACP) + H+ + Malonyl-[acyl-carrier protein] -> 3-Oxododecanoyl-[acyl-carrier protein] + Acyl carrier protein + CO2  (cytosol)

21. 3-oxoacyl-[acyl-carrier-protein] reductase (n-C12:0) (3OAR120), EC 2.3.1.86
   3-Oxododecanoyl-[acyl-carrier protein] + H+ + NADPH <-> (R)-3-Hydroxydodecanoyl-[acyl-carrier protein] + NADP+  (cytosol)
   Genes: WP_020006308.1 or WP_020006433.1 or WP_020007609.1 or WP_020007918.1 or WP_020008629.1 or WP_033426523.1

22. 3-hydroxyacyl-[acyl-carrier-protein] dehydratase (n-C12:0) (3HAD120), EC 4.2.1.59
   (R)-3-Hydroxydodecanoyl-[acyl-carrier protein] -> H2O + Trans-Dodec-2-enoyl-[acyl-carrier protein]  (cytosol)
   Genes: WP_020007235.1

23. Enoyl-[acyl-carrier-protein] reductase (NADH) (n-C12:0) (EAR120x), EC 2.3.1.-
   H+ + NADH + Trans-Dodec-2-enoyl-[acyl-carrier protein] -> Dodecanoyl-ACP (n-C12:0ACP) + NAD+  (cytosol)
   Genes: WP_020007771.1

24. 3-oxoacyl-[acyl-carrier-protein] reductase (n-C4:0) (3OAR40), EC 1.1.1.100
   Acetoacetyl-ACP + H+ + NADPH <-> (3R)-3-Hydroxyacyl-[acyl-carrier protein] + NADP+  (cytosol)
   Genes: WP_020006308.1 or WP_020006433.1 or WP_020007609.1 or WP_020007918.1 or WP_020008629.1 or WP_033426523.1

25. 3-hydroxyacyl-[acyl-carrier-protein] dehydratase (n-C4:0) (3HAD40), EC 4.2.1.58
   (3R)-3-Hydroxyacyl-[acyl-carrier protein] -> But-2-enoyl-[acyl-carrier protein] + H2O  (cytosol)
   Genes: WP_020007235.1

26. Enoyl-[acyl-carrier-protein] reductase (NADH) (n-C4:0) (EAR40x), EC 2.3.1.-
   But-2-enoyl-[acyl-carrier protein] + H+ + NADH -> Butyryl-ACP (n-C4:0ACP) + NAD+  (cytosol)
   Genes: WP_020007771.1

27. 3-oxoacyl-[acyl-carrier-protein] synthase (n-C6:0) (3OAS60), EC 2.3.1.86
   Butyryl-ACP (n-C4:0ACP) + H+ + Malonyl-[acyl-carrier protein] -> 3-Oxohexanoyl-[acyl-carrier protein] + Acyl carrier protein + CO2  (cytosol)

28. 3-oxoacyl-[acyl-carrier-protein] reductase (n-C6:0) (3OAR60), EC 2.3.1.86
   3-Oxohexanoyl-[acyl-carrier protein] + H+ + NADPH <-> (R)-3-Hydroxyhexanoyl-[acyl-carrier protein] + NADP+  (cytosol)
   Genes: WP_020006308.1 or WP_020006433.1 or WP_020007609.1 or WP_020007918.1 or WP_020008629.1 or WP_033426523.1

29. 3-hydroxyacyl-[acyl-carrier-protein] dehydratase (n-C6:0) (3HAD60), EC 4.2.1.59
   (R)-3-Hydroxyhexanoyl-[acyl-carrier protein] -> H2O + Trans-Hex-2-enoyl-[acyl-carrier protein]  (cytosol)
   Genes: WP_020007235.1

30. Enoyl-[acyl-carrier-protein] reductase (NADH) (n-C6:0) (EAR60x), EC 2.3.1.-
   H+ + NADH + Trans-Hex-2-enoyl-[acyl-carrier protein] -> Hexanoyl-ACP (n-C6:0ACP) + NAD+  (cytosol)
   Genes: WP_020007771.1

31. 3-oxoacyl-[acyl-carrier-protein] synthase (n-C8:0) (3OAS80), EC 2.3.1.86
   H+ + Hexanoyl-ACP (n-C6:0ACP) + Malonyl-[acyl-carrier protein] -> 3-Oxooctanoyl-[acyl-carrier protein] + Acyl carrier protein + CO2  (cytosol)

32. 3-oxoacyl-[acyl-carrier-protein] reductase (n-C8:0) (3OAR80), EC 2.3.1.86
   3-Oxooctanoyl-[acyl-carrier protein] + H+ + NADPH <-> (R)-3-Hydroxyoctanoyl-[acyl-carrier protein] + NADP+  (cytosol)
   Genes: WP_020006308.1 or WP_020006433.1 or WP_020007609.1 or WP_020007918.1 or WP_020008629.1 or WP_033426523.1

33. 3-hydroxyacyl-[acyl-carrier-protein] dehydratase (n-C8:0) (3HAD80), EC 4.2.1.59
   (R)-3-Hydroxyoctanoyl-[acyl-carrier protein] -> H2O + Trans-Oct-2-enoyl-[acyl-carrier protein]  (cytosol)
   Genes: WP_020007235.1

34. Enoyl-[acyl-carrier-protein] reductase (NADH) (n-C8:0) (EAR80x), EC 2.3.1.-
   H+ + NADH + Trans-Oct-2-enoyl-[acyl-carrier protein] -> NAD+ + Octanoyl-ACP (n-C8:0ACP)  (cytosol)
   Genes: WP_020007771.1

35. 3-oxoacyl-[acyl-carrier-protein] synthase (n-C10:0) (3OAS100), EC 2.3.1.86
   H+ + Malonyl-[acyl-carrier protein] + Octanoyl-ACP (n-C8:0ACP) -> 3-Oxodecanoyl-[acyl-carrier protein] + Acyl carrier protein + CO2  (cytosol)

36. 3-oxoacyl-[acyl-carrier-protein] reductase (n-C10:0) (3OAR100), EC 2.3.1.86
   3-Oxodecanoyl-[acyl-carrier protein] + H+ + NADPH <-> (R)-3-Hydroxydecanoyl-[acyl-carrier protein] + NADP+  (cytosol)
   Genes: WP_020006308.1 or WP_020006433.1 or WP_020007609.1 or WP_020007918.1 or WP_020008629.1 or WP_033426523.1

37. 3-hydroxyacyl-[acyl-carrier-protein] dehydratase (n-C10:0) (3HAD100), EC 4.2.1.59
   (R)-3-Hydroxydecanoyl-[acyl-carrier protein] -> H2O + Trans-Dec-2-enoyl-[acyl-carrier protein]  (cytosol)
   Genes: WP_020007235.1

38. Enoyl-[acyl-carrier-protein] reductase (NADH) (n-C10:0) (EAR100x), EC 2.3.1.-
   H+ + NADH + Trans-Dec-2-enoyl-[acyl-carrier protein] -> Decanoyl-ACP (n-C10:0ACP) + NAD+  (cytosol)
   Genes: WP_020007771.1

39. Trans-2-decenoyl-ACP isomerase (T2DECAI)
   Trans-Dec-2-enoyl-[acyl-carrier protein] <-> Cis-dec-3-enoyl-[acyl-carrier protein] (n-C10:1)  (cytosol)

40. 3-oxoacyl-[acyl-carrier-protein] synthase (n-C12:1) (3OAS121), EC 2.3.1.41
   Cis-dec-3-enoyl-[acyl-carrier protein] (n-C10:1) + H+ + Malonyl-[acyl-carrier protein] -> 3-oxo-cis-dodec-5-enoyl-[acyl-carrier protein] + Acyl carrier protein + CO2  (cytosol)

41. 3-oxoacyl-[acyl-carrier-protein] reductase (n-C12:1) (3OAR121), EC 1.1.1.100
   3-oxo-cis-dodec-5-enoyl-[acyl-carrier protein] + H+ + NADPH -> (R)-3-hydroxy-cis-dodec-5-enoyl-[acyl-carrier protein] + NADP+  (cytosol)
   Genes: WP_020006308.1 or WP_020006433.1 or WP_020007609.1 or WP_020007918.1 or WP_020008629.1 or WP_033426523.1

42. 3-hydroxyacyl-[acyl-carrier-protein] dehydratase (n-C12:1) (3HAD121), EC 4.2.1.61
   (R)-3-hydroxy-cis-dodec-5-enoyl-[acyl-carrier protein] -> H2O + Trans-3-cis-5-dodecenoyl-[acyl-carrier protein]  (cytosol)
   Genes: WP_020007235.1

43. Enoyl-[acyl-carrier-protein] reductase (NADH) (n-C12:1) (EAR121x), EC 1.3.1.9
   H+ + NADH + Trans-3-cis-5-dodecenoyl-[acyl-carrier protein] -> Cis-dodec-5-enoyl-[acyl-carrier protein] (n-C12:1) + NAD+  (cytosol)
   Genes: WP_020007771.1

44. 3-oxoacyl-[acyl-carrier-protein] synthase (n-C14:1) (3OAS141), EC 2.3.1.41
   Cis-dodec-5-enoyl-[acyl-carrier protein] (n-C12:1) + H+ + Malonyl-[acyl-carrier protein] -> 3-oxo-cis-myristol-7-eoyl-[acyl-carrier protein] + Acyl carrier protein + CO2  (cytosol)

45. 3-oxoacyl-[acyl-carrier-protein] reductase (n-C14:1) (3OAR141), EC 1.1.1.100
   3-oxo-cis-myristol-7-eoyl-[acyl-carrier protein] + H+ + NADPH -> (R)-3-hydroxy-cis-myristol-7-eoyl-[acyl-carrier protein] + NADP+  (cytosol)
   Genes: WP_020006308.1 or WP_020006433.1 or WP_020007609.1 or WP_020007918.1 or WP_020008629.1 or WP_033426523.1

46. 3-hydroxyacyl-[acyl-carrier-protein] dehydratase (n-C14:1) (3HAD141), EC 4.2.1.61
   (R)-3-hydroxy-cis-myristol-7-eoyl-[acyl-carrier protein] -> H2O + Trans-3-cis-7-myristoleoyl-[acyl-carrier protein]  (cytosol)
   Genes: WP_020007235.1

47. Enoyl-[acyl-carrier-protein] reductase (NADH) (n-C14:1) (EAR141x), EC 1.3.1.9
   H+ + NADH + Trans-3-cis-7-myristoleoyl-[acyl-carrier protein] -> NAD+ + Cis-tetradec-7-enoyl-[acyl-carrier protein] (n-C14:1)  (cytosol)
   Genes: WP_020007771.1

48. 3-oxoacyl-[acyl-carrier-protein] synthase (n-C16:1) (3OAS161), EC 2.3.1.41
   H+ + Malonyl-[acyl-carrier protein] + Cis-tetradec-7-enoyl-[acyl-carrier protein] (n-C14:1) -> 3-oxo-cis-palm-9-eoyl-[acyl-carrier protein] + Acyl carrier protein + CO2  (cytosol)

49. 3-oxoacyl-[acyl-carrier-protein] reductase (n-C16:1) (3OAR161), EC 1.1.1.100
   3-oxo-cis-palm-9-eoyl-[acyl-carrier protein] + H+ + NADPH -> (R)-3-hydroxy-cis-palm-9-eoyl-[acyl-carrier protein] + NADP+  (cytosol)
   Genes: WP_020006308.1 or WP_020006433.1 or WP_020007609.1 or WP_020007918.1 or WP_020008629.1 or WP_033426523.1

50. 3-hydroxyacyl-[acyl-carrier-protein] dehydratase (n-C16:1) (3HAD161), EC 4.2.1.61
   (R)-3-hydroxy-cis-palm-9-eoyl-[acyl-carrier protein] -> H2O + Trans-3-cis-9-palmitoleoyl-[acyl-carrier protein]  (cytosol)
   Genes: WP_020007235.1

51. Enoyl-[acyl-carrier-protein] reductase (NADH) (n-C16:1) (EAR161x), EC 1.3.1.9
   H+ + NADH + Trans-3-cis-9-palmitoleoyl-[acyl-carrier protein] -> Cis-hexadec-9-enoyl-[acyl-carrier protein] (n-C16:1) + NAD+  (cytosol)
   Genes: WP_020007771.1

52. D-alanine-D-alanine ligase (reversible) (ALAALAr), EC 6.3.2.4
   2 D-Alanine + ATP <-> ADP + D-Alanyl-D-alanine + H+ + Phosphate  (cytosol)
   Genes: WP_020006794.1

53. UDP-N-acetylmuramoyl-L-alanyl-D-glutamyl-meso-2,6-diaminopimeloyl-D-alanyl-D-alanine synthetase (UGMDDS), EC 6.3.2.10
   D-Alanyl-D-alanine + ATP + UDP-N-acetylmuramoyl-L-alanyl-D-gamma-glutamyl-meso-2,6-diaminopimelate -> ADP + H+ + Phosphate + UDP-N-acetylmuramoyl-L-alanyl-D-glutamyl-meso-2,6-diaminopimeloyl-D-alanyl-D-alanine  (cytosol)
   Genes: WP_020007223.1

54. Phospho-N-acetylmuramoyl-pentapeptide-transferase (meso-2,6-diaminopimelate) (PAPPT3), EC 2.7.8.13
   Undecaprenyl phosphate + UDP-N-acetylmuramoyl-L-alanyl-D-glutamyl-meso-2,6-diaminopimeloyl-D-alanyl-D-alanine -> Undecaprenyl-diphospho-N-acetylmuramoyl-L-alanyl-D-glutamyl-meso-2,6-diaminopimeloyl-D-alanyl-D-alanine + UMP  (cytosol)
   Genes: WP_020008731.1

55. UDP-N-acetylglucosamine-N-acetylmuramyl-(pentapeptide)pyrophosphoryl-undecaprenol N-acetylglucosamine transferase (UAGPT3), EC 2.4.1.227
   UDP-N-acetyl-D-glucosamine + Undecaprenyl-diphospho-N-acetylmuramoyl-L-alanyl-D-glutamyl-meso-2,6-diaminopimeloyl-D-alanyl-D-alanine -> H+ + Undecaprenyl-diphospho-N-acetylmuramoyl-(N-acetylglucosamine)-L-ala-D-glu-meso-2,6-diaminopimeloyl-D-ala-D-ala + UDP  (cytosol)
   Genes: WP_020008298.1

56. Ethanolamine ammonia-lyase (ETHAAL), EC 4.3.1.7
   Ethanolamine -> Acetaldehyde + Ammonium  (cytosol)

57. Fatty-acid-CoA thioesterase (decanoate) (FACOAE100), EC 3.1.2.2
   Decanoyl-CoA (n-C10:0CoA) + H2O -> CoA + Decanoate (n-C10:0) + H+  (cytosol)

58. Fatty-acid-CoA thioesterase (tetradecanoate) (FACOAE140), EC 3.1.2.2
   H2O + Tetradecanoyl-CoA (n-C14:0CoA) -> CoA + H+ + Tetradecanoate (n-C14:0)  (cytosol)
   Genes: WP_020006151.1

59. Fatty-acid-CoA thioesterase (hexadecanoate) (FACOAE160), EC 3.1.2.22
   H2O + Palmitoyl-CoA (n-C16:0CoA) -> CoA + H+ + Hexadecanoate (n-C16:0)  (cytosol)
   Genes: WP_020006151.1

60. Fatty-acid-CoA ligase (dodecanoate transport via vectoral Co-A coupling) (FACOAL120t2pp)
   ATP [cytosol] + CoA [cytosol] + Dodecanoate (n-C12:0) [periplasm] + H+ [periplasm] -> AMP [cytosol] + Dodecanoyl-CoA (n-C12:0CoA) [cytosol] + H+ [cytosol] + Diphosphate [cytosol]

61. Fatty-acid-CoA ligase (tetradecenoate transport via vectoral Co-A coupling) (FACOAL141t2pp)
   ATP [cytosol] + CoA [cytosol] + H+ [periplasm] + Tetradecenoate (n-C14:1) [periplasm] -> AMP [cytosol] + H+ [cytosol] + Diphosphate [cytosol] + Tetradecenoyl-CoA (n-C14:1CoA) [cytosol]

62. Fatty-acid-CoA thioesterase (tetradecenoate) (FACOAE141)
   H2O + Tetradecenoyl-CoA (n-C14:1CoA) -> CoA + H+ + Tetradecenoate (n-C14:1)  (cytosol)

63. Fatty-acid-CoA ligase (hexadecenoate transport via vectoral Co-A coupling) (FACOAL161t2pp)
   ATP [cytosol] + CoA [cytosol] + H+ [periplasm] + Hexadecenoate (n-C16:1) [periplasm] -> AMP [cytosol] + H+ [cytosol] + Hexadecenoyl-CoA (n-C16:1CoA) [cytosol] + Diphosphate [cytosol]

64. Fatty-acid-CoA thioesterase (hexadecenoate) (FACOAE161)
   H2O + Hexadecenoyl-CoA (n-C16:1CoA) -> CoA + H+ + Hexadecenoate (n-C16:1)  (cytosol)
   Genes: WP_020006151.1

65. Glucosamine-1-phosphate N-acetyltransferase (G1PACT), EC 2.3.1.157
   Acetyl-CoA + D-Glucosamine 1-phosphate -> N-Acetyl-D-glucosamine 1-phosphate + CoA + H+  (cytosol)
   Genes: WP_020006500.1

66. UDP-N-acetylglucosamine diphosphorylase (UAGDP), EC 2.7.7.23
   N-Acetyl-D-glucosamine 1-phosphate + H+ + UTP -> Diphosphate + UDP-N-acetyl-D-glucosamine  (cytosol)
   Genes: WP_020006500.1 or WP_020006733.1

67. UDP-N-acetylglucosamine 1-carboxyvinyltransferase (UAGCVT), EC 2.5.1.7
   Phosphoenolpyruvate + UDP-N-acetyl-D-glucosamine -> Phosphate + UDP-N-acetyl-3-O-(1-carboxyvinyl)-D-glucosamine  (cytosol)
   Genes: WP_020007237.1 or WP_020007259.1

68. UDP-N-acetylenolpyruvoylglucosamine reductase (UAPGR), EC 1.3.1.98
   H+ + NADPH + UDP-N-acetyl-3-O-(1-carboxyvinyl)-D-glucosamine -> NADP+ + UDP-N-acetylmuramate  (cytosol)
   Genes: WP_083931358.1

69. UDP-N-acetylmuramoyl-L-alanine synthetase (UAMAS), EC 6.3.2.8
   L-Alanine + ATP + UDP-N-acetylmuramate -> ADP + H+ + Phosphate + UDP-N-acetylmuramoyl-L-alanine  (cytosol)
   Genes: WP_020007474.1

70. UDP-N-acetylmuramoyl-L-alanyl-D-glutamate synthetase (UAMAGS), EC 6.3.2.9
   ATP + D-Glutamate + UDP-N-acetylmuramoyl-L-alanine -> ADP + H+ + Phosphate + UDP-N-acetylmuramoyl-L-alanyl-D-glutamate  (cytosol)
   Genes: WP_020008730.1

71. UDP-N-acetylmuramoyl-L-alanyl-D-glutamyl-meso-2,6-diaminopimelate synthetase (UAAGDS), EC 6.3.2.13
   Meso-2,6-Diaminoheptanedioate + ATP + UDP-N-acetylmuramoyl-L-alanyl-D-glutamate -> ADP + H+ + Phosphate + UDP-N-acetylmuramoyl-L-alanyl-D-gamma-glutamyl-meso-2,6-diaminopimelate  (cytosol)
   Genes: WP_020007733.1

72. UTP-glucose-1-phosphate uridylyltransferase (irreversible) (GALUi), EC 2.7.7.9
   D-Glucose 1-phosphate + H+ + UTP -> Diphosphate + UDPglucose  (cytosol)
   Genes: WP_020007736.1

73. UDPglucose 6-dehydrogenase (UDPGD), EC 1.1.1.22
   H2O + 2 NAD+ + UDPglucose -> 3 H+ + 2 NADH + UDP-D-glucuronate  (cytosol)
   Genes: WP_020006387.1

74. Glutamine-fructose-6-phosphate transaminase (GF6PTA), EC 2.6.1.16
   D-Fructose 6-phosphate + L-Glutamine -> D-Glucosamine 6-phosphate + L-Glutamate  (cytosol)
   Genes: WP_020006405.1

75. Phosphoglucosamine mutase (PGAMT), EC 5.4.2.10
   D-Glucosamine 1-phosphate <-> D-Glucosamine 6-phosphate  (cytosol)
   Genes: WP_020006406.1

76. Glutamate racemase (GLUR), EC 5.1.1.3
   D-Glutamate <-> L-Glutamate  (cytosol)
   Genes: WP_020006426.1

77. Myo-inositol 1-phosphatase (MI1PP), EC 3.1.3.25
   H2O + 1D-myo-Inositol 1-phosphate -> Myo-Inositol + Phosphate  (cytosol)
   Genes: WP_020008765.1

78. Murein polymerizing transglycosylase (MPTGex)
   2 Undecaprenyl-diphospho-N-acetylmuramoyl-(N-acetylglucosamine)-L-ala-D-glu-meso-2,6-diaminopimeloyl-D-ala-D-ala -> 2 H+ + Two linked disacharide pentapeptide murein units (uncrosslinked, middle of chain) + 2 Undecaprenyl diphosphate  (extracellular space)
   Genes: WP_020007483.1

79. Murein crosslinking transpeptidase 1A:(A2pm->D-ala) (periplasm) (MCTP1Aex)
   Two linked disacharide pentapeptide murein units (uncrosslinked, middle of chain) -> D-Alanine + Two disacharide linked murein units, pentapeptide crosslinked tetrapeptide (A2pm->D-ala) (middle of chain)  (extracellular space)
   Genes: WP_020007483.1

80. Murein crosslinking transpeptidase 1B:(A2pm->A2pm) (periplasm) (MCTP1Bex)
   Two linked disacharide pentapeptide murein units (uncrosslinked, middle of chain) -> D-Alanyl-D-alanine + Two disacharide linked murein units, pentapeptide corsslinked tripeptide (A2pm->A2pm) (middle of chain)  (extracellular space)
   Genes: WP_020007483.1

81. Murein polymerizing transglycosylase 2 (three linked units) (MPTG2ex)
   Two linked disacharide pentapeptide murein units (uncrosslinked, middle of chain) + Undecaprenyl-diphospho-N-acetylmuramoyl-(N-acetylglucosamine)-L-ala-D-glu-meso-2,6-diaminopimeloyl-D-ala-D-ala -> H+ + Three linked disacharide pentapeptide murein units (uncrosslinked, middle of chain) + Undecaprenyl diphosphate  (extracellular space)
   Genes: WP_020007483.1

82. Murein crosslinking transpeptidase 1A:(A2pm->D-ala) (periplasm) (MCTP2Aex)
   Three linked disacharide pentapeptide murein units (uncrosslinked, middle of chain) -> 2 D-Alanine + Three disacharide linked murein units (pentapeptide crosslinked tetrapeptide (A2pm->D-ala) tetrapeptide corsslinked tetrapeptide (A2pm->D-ala)) (middle of chain)  (extracellular space)
   Genes: WP_020007483.1

83. Undecaprenyl-diphosphatase (periplasm) (UDCPDPex)
   H2O + Undecaprenyl diphosphate -> H+ + Phosphate + Undecaprenyl phosphate  (extracellular space)
   Genes: WP_020007783.1

84. Undecaprenyl-diphosphatase (UDCPDP)
   H2O + Undecaprenyl diphosphate -> H+ + Phosphate + Undecaprenyl phosphate  (cytosol)
   Genes: WP_020007783.1